Organism: Oryza brachyantha
Source: MapMan bin assignment (PLAZA 5.0)

SPC endoplasmic signal peptidase complex (8):
- OB09G25820
- LOC102708690 (signal peptidase complex catalytic subunit SEC11C-like)
- LOC102701543 (signal peptidase complex catalytic subunit SEC11A-like)
- OB02G28560
- LOC102716976 (signal peptidase complex catalytic subunit SEC11A-like)
- OB12G19250
- LOC102720917 (probable signal peptidase complex subunit 3)
- LOC102722849 (probable signal peptidase complex subunit 2)

Site-1 protease (1):
- OB06G13940

Site-2 protease (1):
OB01G34120

Signal peptidase (6):
LOC102707461, LOC102699356, LOC102704310, LOC102706409, LOC102720146, LOC102717567

Gamma secretase complex (5):
LOC102699483 LOC102715090 LOC102720487 OB01G21250 OB01G53810

MapMan bin: Protein modification > targeting peptide maturation > endomembrane system
Identifier: 18.11.1
Parent bin: Protein modification > targeting peptide maturation
Child terms with annotated genes: Protein modification > targeting peptide maturation > endomembrane system > SPC endoplasmic signal peptidase complex (8); Protein modification > targeting peptide maturation > endomembrane system > site-1 protease (S1P) (1); Protein modification > targeting peptide maturation > endomembrane system > site-2 protease (S2P) (1); Protein modification > targeting peptide maturation > endomembrane system > signal peptidase (SPP) (6); Protein modification > targeting peptide maturation > endomembrane system > gamma secretase complex (5)
